One subsystem of AGORA2 Corynebacterium variabile DSM 44702, a genome-scale metabolic model of Corynebacterium variabile DSM 44702, version 2.01: 3 reactions and 2 genes.

1. ATP:(R)-Glycerate 3-Phosphotransferase Ec:2.7.1.31
   ATP + D-glycerate → 3-Phospho-D-glycerate + ADP + proton  (cytosol)
   Genes: CVAR_RS05255

2. Isocitrate:NADP+ Oxidoreductase (Decarboxylating) Ec:1.1.1.42
   Isocitrate + Nicotinamide adenine dinucleotide phosphate ⇌ oxalatosuccinate(3-) + proton + Nicotinamide adenine dinucleotide phosphate - reduced  (cytosol)
   Genes: CVAR_RS11730

3. Oxalosuccinate:NADP+ Oxidoreductase (Decarboxylating) Ec:1.1.1.42
   oxalatosuccinate(3-) + proton → 2-Oxoglutarate + Carbon dioxide  (cytosol)
   Genes: CVAR_RS11730

Genes: CVAR_RS11730, CVAR_RS05255

Subsystem: Unassigned